Pimeloyl-CoA biosynthesis in Sulfobacillus thermosulfidooxidans DSM 9293

Class: Metabolic intermediate metabolism. Proteins placed by automatic annotation (unreviewed entries).

Sub-pathway: pimeloyl-CoA from pimelate
Step 1 of 1: 6-carboxyhexanoate--CoA ligase (EC 6.2.1.14). Genes: SAMN00768000_1208 (A0A1W1WBL2)
  heptanedioate + ATP + CoA = 6-carboxyhexanoyl-CoA + AMP + diphosphate [RHEA:14781]
